Organism: Kribbella turkmenica. Proteins placed by automatic annotation (unreviewed entries).

Sub-pathway: 2,5-dioxopentanoate from D-glucarate
Step 2 of 2: 5-dehydro-4-deoxyglucarate dehydratase (EC 4.2.1.41). Genes: kdgD (E1218_00830, A0A4R4XIH6)
  5-dehydro-4-deoxy-D-glucarate + H(+) = 2,5-dioxopentanoate + CO2 + H2O [RHEA:24608]

Pathway: D-glucarate degradation (carbohydrate acid metabolism) in Kribbella turkmenica.
